# Arabinogalactan biosynthesis - Mycobacterium - Pyxidicoccus parkwayensis
KEGG pathway ppak00572
Organism: Pyxidicoccus parkwayensis (Prokaryotes > Bacteria > Myxococcota > Pyxidicoccus)
The steps and any description are KEGG's general ones. This genome's genes are matched to them by orthology.
Only part of this genome's gene assignments is listed here.
Class: Metabolism > Glycan biosynthesis and metabolism

Just like lipoarabinomannan (map00571), arabinogalactan (AG) is a major heteropolysaccharide found on the mycobacterium cell wall. AG consists of a linear galactan chain of galactofuranosyl (Galf) residues covalently connected to peptidoglycan (PG), with branches of three similar arabinan chains comprising arabinofuranosyl (Araf) residues. The non-reducing ends of arabinans are often covalently attached to the long fatty acids of mycolic acids. Thus, the covalently linked network of PG and mycolylated AG, termed the mycolyl-arabinogalactan-peptidoglycan (mAGP) complex, forms an exceptionally robust cell wall and provides a permeability barrier to antibiotics.

Reactions:
- Decaprenol phosphate + UDP-N-acetyl-D-glucosamine => GlcNAc-pyrophosphoryldecaprenol. UDP-N-acetyl-D-glucosamine + Decaprenol phosphate <=> UMP + GlcNAc-pyrophosphoryldecaprenol (R12075, EC 2.7.8.35). Catalysed by UDP-GlcNAc:undecaprenyl-phosphate/decaprenyl-phosphate GlcNAc-1-phosphate transferase: JY651_33745.
